MapMan bin: Lipid metabolism > fatty acid biosynthesis > citrate shuttle
Species: Cardamine hirsuta
Database: MapMan bin assignment (PLAZA 5.0)
Identifier: 5.1.1
Parent bin: Lipid metabolism > fatty acid biosynthesis
Child terms with annotated genes: Lipid metabolism > fatty acid biosynthesis > citrate shuttle > mitochondrial dicarboxylate transporter (1); Lipid metabolism > fatty acid biosynthesis > citrate shuttle > ATP-dependent citrate lyase heterodimer (5); Lipid metabolism > fatty acid biosynthesis > citrate shuttle > cytosolic NAD-dependent malate dehydrogenase (3); Lipid metabolism > fatty acid biosynthesis > citrate shuttle > cytosolic NADP-dependent malic enzyme (5); Lipid metabolism > fatty acid biosynthesis > citrate shuttle > MPC pyruvate carrier complex (4)

Lipid metabolism > fatty acid biosynthesis > citrate shuttle > mitochondrial dicarboxylate transporter (1):
CARHR193140

Lipid metabolism > fatty acid biosynthesis > citrate shuttle > ATP-dependent citrate lyase heterodimer (5):
- CARHR009400
- CARHR010850
- CARHR051820
- CARHR081180
- CARHR182040

Lipid metabolism > fatty acid biosynthesis > citrate shuttle > cytosolic NAD-dependent malate dehydrogenase (3):
- CARHR180350
- CARHR003750
- CARHR270470

Lipid metabolism > fatty acid biosynthesis > citrate shuttle > cytosolic NADP-dependent malic enzyme (5):
CARHR074690, CARHR104820, CARHR110330, CARHR187550, CARHR201550

Lipid metabolism > fatty acid biosynthesis > citrate shuttle > MPC pyruvate carrier complex (4):
CARHR192740, CARHR229220, CARHR253500, CARHR253530
